7,8-dihydroneopterin triphosphate biosynthesis in Photorhabdus hindustanensis

Class: Cofactor biosynthesis. Proteins placed by automatic annotation (unreviewed entries).

Sub-pathway: 7,8-dihydroneopterin triphosphate from GTP
Step 1 of 1: GTP cyclohydrolase I (EC 3.5.4.16). Genes: folE (C6H66_21270, A0A0A0CKB2), C6H66_05505 (A0A2S8Q618)
  GTP + H2O = 7,8-dihydroneopterin 3'-triphosphate + formate + H(+) [RHEA:17473]
